Tepidimonas_charontis (FreilichLab/Supplementary_methanogenesis): genome-scale metabolic model of Tepidimonas charontis
File Tepidimonas_charontis.xml in the GitHub repository FreilichLab/Supplementary_methanogenesis.

The model has 1264 reactions, 1334 metabolites and 472 genes. Metabolites by compartment: cytosol_0 1263, extracellular_0 71.
The model file names no subsystems; reactions are grouped by the subsystem or pathway that their identifiers have in BiGG, VMH, KEGG or MetaCyc, so a group may be only a fragment of its pathway.

Subsystems (reactions, genes):
- Reactions with no subsystem: 337, 121
- Transport: 77, 44
- Exchange and demand reactions: 72, 0
- Purine metabolism: 48, 33
- Pyrimidine metabolism: 35, 29
- Porphyrin and chlorophyll metabolism: 28, 18
- Arginine and proline metabolism: 25, 26
- Glycine, serine and threonine metabolism: 24, 25
- Fatty acid elongation: 21, 15
- Fatty acid biosynthesis: 20, 10
- Glycolysis / Gluconeogenesis: 19, 25
- Metabolism of xenobiotics by cytochrome P450: 19, 2
- Phenylalanine, tyrosine and tryptophan biosynthesis: 19, 17
- Lipopolysaccharide biosynthesis: 18, 12
- Cysteine and methionine metabolism: 18, 20
- Alanine, aspartate and glutamate metabolism: 18, 17
- Histidine metabolism: 16, 14
- Valine, leucine and isoleucine degradation: 15, 24
- Glyoxylate and dicarboxylate metabolism: 15, 17
- Ubiquinone and other terpenoid-quinone biosynthesis: 14, 9
- Nicotinate and nicotinamide metabolism: 13, 11
- Folate biosynthesis: 13, 9
- Pantothenate and CoA biosynthesis: 12, 8
- Vitamin B6 metabolism: 12, 8
- Terpenoid backbone biosynthesis: 12, 8
- Citrate cycle (TCA cycle): 11, 11
- Biosynthesis of unsaturated fatty acids: 10, 1
- Lysine degradation: 10, 7
- One carbon pool by folate: 10, 7
- Riboflavin metabolism: 9, 5
- Propanoate metabolism: 9, 8
- Amino sugar and nucleotide sugar metabolism: 9, 6
- beta-Alanine metabolism: 8, 17
- Lysine biosynthesis: 8, 4
- Valine, leucine and isoleucine biosynthesis: 8, 6
- Pyruvate metabolism: 8, 10
- Primary bile acid biosynthesis: 7, 5
- Peptidoglycan biosynthesis: 7, 5
- Fatty Acid Degradation: 7, 16
- Glutathione metabolism: 7, 8
- Naphthalene degradation: 7, 2
- Glycerophospholipid metabolism: 7, 5
- Flavonoid biosynthesis: 7, 2
- Thiamine metabolism: 6, 6
- Anthocyanin biosynthesis: 6, 1
- Phenylalanine metabolism: 6, 9
- Tryptophan metabolism: 6, 2
- Streptomycin biosynthesis: 5, 6
- Carotenoid biosynthesis: 5, 2
- Pentose phosphate pathway: 5, 9
- Tyrosine metabolism: 5, 3
- Fructose and mannose metabolism: 5, 6
- Pentose and glucuronate interconversions: 4, 4
- Ether lipid metabolism: 4, 2
- Drug metabolism - cytochrome P450: 4, 2
- D-Glutamine and D-glutamate metabolism: 4, 3
- Phenylpropanoid biosynthesis: 4, 1
- Starch and sucrose metabolism: 4, 5
- Inositol phosphate metabolism: 4, 4
- Carbon fixation in photosynthetic organisms: 4, 10
- Geraniol degradation: 4, 4
- Methane metabolism: 3, 5
- Nitrogen metabolism: 3, 2
- Ascorbate and aldarate metabolism: 3, 3
- Synthesis and degradation of ketone bodies: 3, 5
- Galactose metabolism: 3, 3
- Glycerolipid metabolism: 3, 4
- Taurine and hypotaurine metabolism: 3, 3
- Chloroalkane and chloroalkene degradation: 3, 2
- Sulfur metabolism: 3, 2
- Isoquinoline alkaloid biosynthesis: 3, 1
- alpha-Linolenic acid metabolism: 3, 3
- superpathway of chorismate metabolism: 3, 1
- Caprolactam degradation: 2, 2
- D-Alanine metabolism: 2, 1
- Zeatin biosynthesis: 2, 1
- glycerol-3-phosphate to cytochrome bo oxidase electron transfer: 2, 1
- Arachidonic acid metabolism: 2, 1
- D-Arginine and D-ornithine metabolism: 2, 1
- Toluene degradation: 2, 3
- Lipid A-core biosynthesis (E. coli K-12): 2, 0
- Butanoate metabolism: 2, 8
- Chlorocyclohexane and chlorobenzene degradation: 2, 1
- Polycyclic aromatic hydrocarbon degradation: 2, 1
- Carbon fixation pathways in prokaryotes: 2, 4
- Drug metabolism - other enzymes: 2, 2
- long-chain fatty acid activation: 2, 6
- Limonene and pinene degradation: 2, 1
- Steroid biosynthesis: 2, 1
- adenosylcobalamin biosynthesis II (aerobic): 2, 1
- Aminobenzoate degradation: 2, 5
- sophoraflavanone G biosynthesis: 2, 2
- sedoheptulose bisphosphate bypass: 1, 1
- Biosynthesis of siderophore group nonribosomal peptides: 1, 1
- Polyketide sugar unit biosynthesis: 1, 1
- Cyanoamino acid metabolism: 1, 1
- L-isoleucine degradation I: 1, 0
- L-lysine biosynthesis I: 1, 0
- beta-alanine biosynthesis II: 1, 1
- superpathway of purines degradation in plants: 1, 1
- ophiobolin F biosynthesis: 1, 1
- Atrazine degradation: 1, 1
- pyruvate fermentation to hexanol (engineered): 1, 1
- (aminomethyl)phosphonate degradation: 1, 1
- pyruvate fermentation to opines: 1, 1
- aerobic respiration I (cytochrome c): 1, 4
- L-cysteine degradation III: 1, 1
- ATP biosynthesis: 1, 5
- kievitone detoxification: 1, 1
- Retinol metabolism: 1, 1
- Indole alkaloid biosynthesis: 1, 1
- Glycosphingolipid biosynthesis - ganglio series: 1, 1
- superpathway of (Kdo)2-lipid A biosynthesis: 1, 0
- Selenocompound metabolism: 1, 1
- acetyl-CoA fermentation to butanoate II: 1, 1
- Benzoate degradation: 1, 1
- Phosphonate and phosphinate metabolism: 1, 1
- Flavone and flavonol biosynthesis: 1, 1
- citrate lyase activation: 1, 1
- Sesquiterpenoid and triterpenoid biosynthesis: 1, 1
- L-valine degradation I: 1, 1
- rubber biosynthesis: 1, 1
- L-lysine biosynthesis V: 1, 1
- Steroid degradation: 1, 1
- Clavulanic acid biosynthesis: 1, 1
- Fluorobenzoate degradation: 1, 1
- superoxide radicals degradation: 1, 1
- superpathway of cytosolic glycolysis (plants), pyruvate dehydrogenase and TCA cycle: 1, 3

Biomass reaction GramNegativeBiomass auto biomass: 0.00309647 FAD [cytosol_0] + 0.352233 L-Valine [cytosol_0] + 0.200831 L-Aspartate [cytosol_0] + 0.00309647 S-Adenosyl-L-methionine [cytosol_0] + 0.0250106 core oligosaccharide lipid A [cytosol_0] + 0.0761465 L-Cysteine [cytosol_0] + 0.00309647 Fe2+ [cytosol_0] + 0.219088 L-Glutamate [cytosol_0] + 0.00309647 Cu2+ [cytosol_0] + 0.219088 L-Glutamine [cytosol_0] + 0.00309647 Pyridoxal phosphate [cytosol_0] + 0.010648 Dianteisoheptadecanoylphosphatidylglycerol [cytosol_0] + 0.00309647 Calomide [cytosol_0] + 0.00309647 CoA [cytosol_0] + 0.010648 Diisoheptadecanoylphosphatidylglycerol [cytosol_0] + 0.0472019 L-Tryptophan [cytosol_0] + 0.00309647 Zn2+ [cytosol_0] + 0.00309647 Spermidine [cytosol_0] + 0.010648 Anteisoheptadecanoylcardiolipin (B. subtilis) [cytosol_0] + 0.010648 Diisoheptadecanoylphosphatidylethanolamine [cytosol_0] + 0.135407 GTP [cytosol_0] + 35.5403 H2O [cytosol_0] + 0.010648 Stearoylcardiolipin (B. subtilis) [cytosol_0] + 0.127801 L-Methionine [cytosol_0] + 0.241799 L-Isoleucine [cytosol_0] + 0.00309647 Menaquinone 8 [cytosol_0] + 0.0160207 dATP [cytosol_0] + 0.00309647 Tetrahydrofolate [cytosol_0] + 0.285438 L-Lysine [cytosol_0] + 0.00309647 Mn2+ [cytosol_0] + 0.00309647 Putrescine [cytosol_0] + 0.0841036 CTP [cytosol_0] + 0.00309647 Ubiquinone-8 [cytosol_0] + 0.00309647 Sulfate [cytosol_0] + 0.211073 L-Threonine [cytosol_0] + 0.0250106 Bactoprenyl diphosphate [cytosol_0] + 0.00309647 2-Demethylmenaquinone 8 [cytosol_0] + 0.154519 L-Phenylalanine [cytosol_0] + 0.0908319 UTP [cytosol_0] + 0.00309647 Riboflavin [cytosol_0] + 0.00309647 Heme [cytosol_0] + 0.010648 Phosphatidylglycerol dioctadecanoyl [cytosol_0] + 0.00309647 5-Methyltetrahydrofolate [cytosol_0] + 0.00309647 ACP [cytosol_0] + 0.375389 L-Leucine [cytosol_0] + 0.0160207 dCTP [cytosol_0] + 0.010648 phosphatidylethanolamine dioctadecanoyl [cytosol_0] + 0.50987 Glycine [cytosol_0] + 0.00309647 fe3 [cytosol_0] + 0.00309647 10-Formyltetrahydrofolate [cytosol_0] + 0.00309647 NADP [cytosol_0] + 0.120677 L-Tyrosine [cytosol_0] + 0.0250106 Peptidoglycan polymer (n subunits) [cytosol_0] + 0.00309647 TPP [cytosol_0] + 0.184355 L-Proline [cytosol_0] + 0.00309647 Co2+ [cytosol_0] + 0.00309647 Ca2+ [cytosol_0] + 0.246697 L-Arginine [cytosol_0] + 0.00309647 NAD [cytosol_0] + 0.0160207 dGTP [cytosol_0] + 0.200831 L-Asparagine [cytosol_0] + 0.00309647 Siroheme [cytosol_0] + 0.010648 Dianteisoheptadecanoylphosphatidylethanolamine [cytosol_0] + 0.00309647 Mg [cytosol_0] + 0.00309647 Cl- [cytosol_0] + CO2 [cytosol_0] + 40.1102 ATP [cytosol_0] + 0.427934 L-Alanine [cytosol_0] + 0.179456 L-Serine [cytosol_0] + 0.0160207 TTP [cytosol_0] + 0.00309647 K+ [cytosol_0] + 0.00309647 GSH [cytosol_0] + 0.0792636 L-Histidine [cytosol_0] + 0.010648 Isoheptadecanoylcardiolipin (B. subtilis) [cytosol_0] => 0.484601 PPi [cytosol_0] + 0.0250106 Peptidoglycan polymer (n-1 subunits) [cytosol_0] + 40 H+ [cytosol_0] + 39.9969 Phosphate [cytosol_0] + Biomass [cytosol_0] + 0.00309647 Dimethylbenzimidazole [cytosol_0] + 0.00309647 Cobinamide [cytosol_0] + CO2 [extracellular_0] + 40 ADP [cytosol_0] + 0.00309647 apo-ACP [cytosol_0]